ALG12: predicted functional interactions
Reactome functional interaction network. Organism: Homo sapiens.

- ALG12 has a predicted functional interaction (classifier score) with ALG3 (0.90), ALG5 (0.90), ALG8 (0.93), ALG9 (0.92), STT3A (0.88).